Hexose metabolism in Aliirhizobium cellulosilyticum

Class: Carbohydrate metabolism. Proteins placed by automatic annotation (unreviewed entries).

Member: aldose 1-epimerase (EC 5.1.3.3). Genes: GGE31_004531 (A0A7W6V275)
  alpha-D-glucose = beta-D-glucose [RHEA:10264]
